A KEGG organism pathway
Organism: Brevibacillus formosus (Prokaryotes > Bacteria > Bacilli > Brevibacillus)
Derived from the reference map by orthology, which does not show that the pathway is active here.

[Reaction sequence 1]
Step 1: L-Aspartate => 4-Phospho-L-aspartate. ATP + L-Aspartate <=> ADP + 4-Phospho-L-aspartate (R00480, EC 2.7.2.4). Catalysed by aspartate kinase: BP422_03580, BP422_12490, BP422_20020.
Step 2: 4-Phospho-L-aspartate => L-Aspartate 4-semialdehyde. L-Aspartate 4-semialdehyde + Orthophosphate + NADP+ <=> 4-Phospho-L-aspartate + NADPH + H+ (R02291, EC 1.2.1.11). Catalysed by aspartate-semialdehyde dehydrogenase: BP422_12495.
Step 3: L-Aspartate 4-semialdehyde => (2S,4S)-4-Hydroxy-2,3,4,5-tetrahydrodipicolinate. L-Aspartate 4-semialdehyde + Pyruvate <=> (2S,4S)-4-Hydroxy-2,3,4,5-tetrahydrodipicolinate + H2O (R10147, EC 4.3.3.7). Catalysed by 4-hydroxy-tetrahydrodipicolinate synthase: BP422_12485.
Step 4: (2S,4S)-4-Hydroxy-2,3,4,5-tetrahydrodipicolinate => 2,3,4,5-Tetrahydrodipicolinate. 2,3,4,5-Tetrahydrodipicolinate + NAD+ + H2O <=> (2S,4S)-4-Hydroxy-2,3,4,5-tetrahydrodipicolinate + NADH + H+ (R04198, EC 1.17.1.8). Catalysed by 4-hydroxy-tetrahydrodipicolinate reductase: BP422_07695. Alternatively: 2,3,4,5-Tetrahydrodipicolinate + NADP+ + H2O <=> (2S,4S)-4-Hydroxy-2,3,4,5-tetrahydrodipicolinate + NADPH + H+ (R04199, EC 1.17.1.8). Catalysed by 4-hydroxy-tetrahydrodipicolinate reductase: BP422_07695.
Step 5: 2,3,4,5-Tetrahydrodipicolinate <=> LL-2,6-Diaminoheptanedioate. LL-2,6-Diaminoheptanedioate + 2-Oxoglutarate <=> 2,3,4,5-Tetrahydrodipicolinate + L-Glutamate + H2O (R07613, EC 2.6.1.83). Catalysed by LL-diaminopimelate aminotransferase: BP422_20165.
Step 6: LL-2,6-Diaminoheptanedioate <=> meso-2,6-Diaminoheptanedioate (R02735, EC 5.1.1.7). Catalysed by diaminopimelate epimerase: BP422_16380.
Step 7: meso-2,6-Diaminoheptanedioate => L-Lysine. meso-2,6-Diaminoheptanedioate <=> L-Lysine + CO2 (R00451, EC 4.1.1.20). Catalysed by diaminopimelate decarboxylase: BP422_07220, BP422_16920.

[Reaction sequence 2 (genes listed for only part of it)]
Step 1: L-Aspartate => 4-Phospho-L-aspartate. Reaction R00480 (BP422_03580, BP422_12490, BP422_20020), as in step 1 of reaction sequence 1.
Step 2: 4-Phospho-L-aspartate => L-Aspartate 4-semialdehyde. Reaction R02291 (BP422_12495), as in step 2 of reaction sequence 1.
Step 3: L-Aspartate 4-semialdehyde => (2S,4S)-4-Hydroxy-2,3,4,5-tetrahydrodipicolinate. Reaction R10147 (BP422_12485), as in step 3 of reaction sequence 1.
Step 4: (2S,4S)-4-Hydroxy-2,3,4,5-tetrahydrodipicolinate => 2,3,4,5-Tetrahydrodipicolinate. Reaction R04198 (BP422_07695), as in step 4 of reaction sequence 1. Alternatively: Reaction R04199 (BP422_07695), as in step 4 of reaction sequence 1.
Step 5: 2,3,4,5-Tetrahydrodipicolinate => N-Acetyl-L-2-amino-6-oxopimelate. 2,3,4,5-Tetrahydrodipicolinate + Acetyl-CoA + H2O <=> N-Acetyl-L-2-amino-6-oxopimelate + CoA (R04364, EC 2.3.1.89). Catalysed by tetrahydrodipicolinate N-acetyltransferase: BP422_14840.
Step 6: N-Acetyl-L-2-amino-6-oxopimelate => N6-Acetyl-LL-2,6-diaminoheptanedioate. Reaction R04467. No gene is listed for this step.
Step 7: N6-Acetyl-LL-2,6-diaminoheptanedioate <=> LL-2,6-Diaminoheptanedioate. N6-Acetyl-LL-2,6-diaminoheptanedioate + H2O <=> Acetate + LL-2,6-Diaminoheptanedioate (R02733, EC 3.5.1.47). Catalysed by N-acetyldiaminopimelate deacetylase: BP422_14830.
Step 8: LL-2,6-Diaminoheptanedioate <=> meso-2,6-Diaminoheptanedioate. Reaction R02735 (BP422_16380), as in step 6 of reaction sequence 1.
Step 9: meso-2,6-Diaminoheptanedioate => L-Lysine. Reaction R00451 (BP422_07220, BP422_16920), as in step 7 of reaction sequence 1.

[Reaction sequence 3 (genes listed for only part of it)]
Step 1: L-Aspartate => 4-Phospho-L-aspartate. Reaction R00480 (BP422_03580, BP422_12490, BP422_20020), as in step 1 of reaction sequence 1.
Step 2: 4-Phospho-L-aspartate => L-Aspartate 4-semialdehyde. Reaction R02291 (BP422_12495), as in step 2 of reaction sequence 1.
Step 3: L-Aspartate 4-semialdehyde => (2S,4S)-4-Hydroxy-2,3,4,5-tetrahydrodipicolinate. Reaction R10147 (BP422_12485), as in step 3 of reaction sequence 1.
Step 4: (2S,4S)-4-Hydroxy-2,3,4,5-tetrahydrodipicolinate => 2,3,4,5-Tetrahydrodipicolinate. Reaction R04198 (BP422_07695), as in step 4 of reaction sequence 1. Alternatively: Reaction R04199 (BP422_07695), as in step 4 of reaction sequence 1.
Step 5: 2,3,4,5-Tetrahydrodipicolinate => N-Succinyl-2-L-amino-6-oxoheptanedioate. Reaction R04365. No gene is listed for this step.
Step 6: N-Succinyl-2-L-amino-6-oxoheptanedioate <=> N-Succinyl-LL-2,6-diaminoheptanedioate. N-Succinyl-LL-2,6-diaminoheptanedioate + 2-Oxoglutarate <=> N-Succinyl-2-L-amino-6-oxoheptanedioate + L-Glutamate (R04475, EC 2.6.1.17). Catalysed by acetylornithine/N-succinyldiaminopimelate aminotransferase: BP422_14835, BP422_22520.
Step 7: N-Succinyl-LL-2,6-diaminoheptanedioate => LL-2,6-Diaminoheptanedioate. N-Succinyl-LL-2,6-diaminoheptanedioate + H2O <=> Succinate + LL-2,6-Diaminoheptanedioate (R02734, EC 3.5.1.18). Catalysed by succinyl-diaminopimelate desuccinylase: BP422_04000, BP422_08065, BP422_17475.
Step 8: LL-2,6-Diaminoheptanedioate <=> meso-2,6-Diaminoheptanedioate. Reaction R02735 (BP422_16380), as in step 6 of reaction sequence 1.
Step 9: meso-2,6-Diaminoheptanedioate => L-Lysine. Reaction R00451 (BP422_07220, BP422_16920), as in step 7 of reaction sequence 1.

[Further reactions]
- 2-Oxoadipate <=> L-2-Aminoadipate. L-2-Aminoadipate + 2-Oxoglutarate <=> 2-Oxoadipate + L-Glutamate (R01939, EC 2.6.1.39). Catalysed by 2-aminoadipate transaminase: BP422_16695.
- meso-2,6-Diaminoheptanedioate => UDP-N-acetylmuramoyl-L-alanyl-gamma-D-glutamyl-meso-2,6-diaminopimelate. ATP + UDP-N-acetylmuramoyl-L-alanyl-D-glutamate + meso-2,6-Diaminoheptanedioate <=> ADP + Orthophosphate + UDP-N-acetylmuramoyl-L-alanyl-gamma-D-glutamyl-meso-2,6-diaminopimelate (R02788, EC 6.3.2.13). Catalysed by UDP-N-acetylmuramoyl-L-alanyl-D-glutamate--2,6-diaminopimelate ligase: BP422_14515.
- UDP-N-acetylmuramoyl-L-alanyl-gamma-D-glutamyl-meso-2,6-diaminopimelate => UDP-N-acetylmuramoyl-L-alanyl-D-glutamyl-6-carboxy-L-lysyl-D-alanyl-D-alanine. ATP + UDP-N-acetylmuramoyl-L-alanyl-gamma-D-glutamyl-meso-2,6-diaminopimelate + D-Alanyl-D-alanine <=> ADP + Orthophosphate + UDP-N-acetylmuramoyl-L-alanyl-D-glutamyl-6-carboxy-L-lysyl-D-alanyl-D-alanine (R04617, EC 6.3.2.10). Catalysed by UDP-N-acetylmuramoyl-tripeptide--D-alanyl-D-alanine ligase: BP422_04950, BP422_05380.
- L-Homoserine <=> L-Aspartate 4-semialdehyde. L-Homoserine + NAD+ <=> L-Aspartate 4-semialdehyde + NADH + H+ (R01773, EC 1.1.1.3). Catalysed by homoserine dehydrogenase: BP422_04450, BP422_09780, BP422_10510, BP422_14130.
- L-Homoserine <=> L-Aspartate 4-semialdehyde. L-Homoserine + NADP+ <=> L-Aspartate 4-semialdehyde + NADPH + H+ (R01775, EC 1.1.1.3). Catalysed by homoserine dehydrogenase: BP422_04450, BP422_09780, BP422_10510, BP422_14130.

[Compounds on the reference map, across all species]
Acetyl-CoA; 2-Oxoglutarate; L-Lysine; L-Aspartate; L-Homoserine; 2-Oxoadipate; L-Aspartate 4-semialdehyde; N6-(L-1,3-Dicarboxypropyl)-L-lysine; LL-2,6-Diaminoheptanedioate; meso-2,6-Diaminoheptanedioate; L-2-Aminoadipate; (R)-2-Hydroxybutane-1,2,4-tricarboxylate; 4-Phospho-L-aspartate; L-2-Amino-6-oxoheptanedioate; 2,3,4,5-Tetrahydrodipicolinate; (Z)-But-1-ene-1,2,4-tricarboxylate; L-2-Aminoadipate 6-semialdehyde; N6-Acetyl-LL-2,6-diaminoheptanedioate; N-Succinyl-LL-2,6-diaminoheptanedioate; N-Succinyl-2-L-amino-6-oxoheptanedioate; UDP-N-acetylmuramoyl-L-alanyl-gamma-D-glutamyl-meso-2,6-diaminopimelate; UDP-N-acetylmuramoyl-L-alanyl-D-glutamyl-6-carboxy-L-lysyl-D-alanyl-D-alanine; alpha-Aminoadipoyl-S-acyl enzyme; N-Acetyl-L-2-amino-6-oxopimelate; L-2-Aminoadipate adenylate; Homoisocitrate; L-Pyrrolysine; LysW-gamma-L-alpha-aminoadipate; LysW-gamma-L-alpha-aminoadipyl 6-phosphate; LysW-gamma-L-alpha-aminoadipate 6-semialdehyde; LysW-gamma-L-lysine; (2S,4S)-4-Hydroxy-2,3,4,5-tetrahydrodipicolinate; (2R,3R)-3-Methylornithine; (2R,3R)-3-Methylornithinyl-N6-lysine; (2R,3R)-3-Methylglutamyl-5-semialdehyde-N6-lysine

This pathway is Lysine biosynthesis - Brevibacillus formosus.
KEGG pathway bfm00300
Class: Metabolism > Amino acid metabolism

[Modules complete in this genome]
- Lysine biosynthesis, DAP aminotransferase pathway, aspartate => lysine (M00527)

[Related pathways]
- Glycolysis / Gluconeogenesis; Citrate cycle (TCA cycle); Alanine, aspartate and glutamate metabolism; Glycine, serine and threonine metabolism; Lysine degradation; Peptidoglycan biosynthesis; Pyruvate metabolism
